CMP-3-deoxy-D-manno-octulosonate biosynthesis in Pedobacter rhizosphaerae

Class: Nucleotide-sugar biosynthesis. Proteins placed by automatic annotation (unreviewed entries).

Sub-pathway: CMP-3-deoxy-D-manno-octulosonate from 3-deoxy-D-manno-octulosonate and CTP
Step 1 of 1: 3-deoxy-manno-octulosonate cytidylyltransferase (EC 2.7.7.38). Genes: kdsB (SAMN04488023_1059, A0A1H9LXQ6)
  3-deoxy-alpha-D-manno-oct-2-ulosonate + CTP = CMP-3-deoxy-beta-D-manno-octulosonate + diphosphate [RHEA:23448]
